Pathway: Carbon fixation in photosynthetic organisms - Melissococcus plutonius ATCC 35311
KEGG pathway mps00710
Organism: Melissococcus plutonius ATCC 35311 (Prokaryotes > Bacteria > Bacilli > Melissococcus)
Projected from a reference pathway through KEGG orthologs, so not all of it need apply to this organism.
Class: Metabolism > Energy metabolism

Reductive pentose phosphate cycle (Calvin cycle) (module M00165, partly present):
1) CO2 + D-Ribulose 1,5-bisphosphate => 3-Phospho-D-glycerate. Reaction R00024. No gene is listed for this step.
2) 3-Phospho-D-glycerate => 3-Phospho-D-glyceroyl phosphate. ATP + 3-Phospho-D-glycerate <=> ADP + 3-Phospho-D-glyceroyl phosphate (R01512, EC 2.7.2.3). Catalysed by phosphoglycerate kinase: MPTP_0879.
3) 3-Phospho-D-glyceroyl phosphate => D-Glyceraldehyde 3-phosphate. D-Glyceraldehyde 3-phosphate + Orthophosphate + NAD+ <=> 3-Phospho-D-glyceroyl phosphate + NADH + H+ (R01061, EC 1.2.1.12). Catalysed by glyceraldehyde 3-phosphate dehydrogenase (phosphorylating): MPTP_1142, MPTP_0878.
4) D-Glyceraldehyde 3-phosphate <=> Glycerone phosphate (R01015, EC 5.3.1.1). Catalysed by triosephosphate isomerase (TIM): MPTP_0880.
5) D-Glyceraldehyde 3-phosphate + Glycerone phosphate => D-Fructose 1,6-bisphosphate. D-Fructose 1,6-bisphosphate <=> Glycerone phosphate + D-Glyceraldehyde 3-phosphate (R01068, EC 4.1.2.13). Catalysed by fructose-bisphosphate aldolase, class II: MPTP_1206.
6) D-Fructose 1,6-bisphosphate => D-Fructose 6-phosphate. Reaction R00762. No gene is listed for this step.
7) D-Fructose 6-phosphate + D-Glyceraldehyde 3-phosphate <=> D-Erythrose 4-phosphate + D-Xylulose 5-phosphate (R01067, EC 2.2.1.1). Catalysed by transketolase: MPTP_1084.
8) D-Erythrose 4-phosphate + Glycerone phosphate => Sedoheptulose 1,7-bisphosphate. Sedoheptulose 1,7-bisphosphate <=> Glycerone phosphate + D-Erythrose 4-phosphate (R01829, EC 4.1.2.13). Catalysed by fructose-bisphosphate aldolase, class II: MPTP_1206.
9) From the product of step 7: D-Erythrose 4-phosphate + D-Fructose 6-phosphate => Sedoheptulose 7-phosphate + D-Glyceraldehyde 3-phosphate. Reaction R08575. No gene is listed for this step.
10) From the product of step 8: Sedoheptulose 1,7-bisphosphate => Sedoheptulose 7-phosphate. Reaction R01845. No gene is listed for this step.
11) Sedoheptulose 7-phosphate + D-Glyceraldehyde 3-phosphate <=> D-Ribose 5-phosphate + D-Xylulose 5-phosphate (R01641, EC 2.2.1.1). Catalysed by transketolase: MPTP_1084.
12) D-Ribose 5-phosphate <=> D-Ribulose 5-phosphate (R01056, EC 5.3.1.6). Catalysed by ribose 5-phosphate isomerase A: MPTP_0236.
13) From the product of step 11: D-Xylulose 5-phosphate => D-Ribulose 5-phosphate. D-Ribulose 5-phosphate <=> D-Xylulose 5-phosphate (R01529, EC 5.1.3.1). Catalysed by ribulose-phosphate 3-epimerase: MPTP_0251.
14) D-Ribulose 5-phosphate => D-Ribulose 1,5-bisphosphate. Reaction R01523. No gene is listed for this step.
